Organism: Gluconacetobacter aggeris. Proteins placed by automatic annotation (unreviewed entries).

Sub-pathway: phenylpyruvate from prephenate
Step 1 of 1: prephenate dehydratase (EC 4.2.1.51). Genes: HLH36_08995 (A0A7W4IT22)
  prephenate + H(+) = 3-phenylpyruvate + CO2 + H2O [RHEA:21648]

Pathway: L-phenylalanine biosynthesis (amino-acid biosynthesis) in Gluconacetobacter aggeris.
